(R)-mevalonate degradation in Vagococcus salmoninarum

Class: Metabolic intermediate metabolism. Proteins placed by automatic annotation (unreviewed entries).

Sub-pathway: (S)-3-hydroxy-3-methylglutaryl-CoA from (R)-mevalonate
Step 1 of 1: hydroxymethylglutaryl-CoA reductase (EC 1.1.1.88). Genes: CBF35_09405 (A0A429ZM60)
  (R)-mevalonate + 2 NAD(+) + CoA = (3S)-3-hydroxy-3-methylglutaryl-CoA + 2 NADH + 2 H(+) [RHEA:14833]
